Organism: Sesamum indicum

Inferred computationally, by protein orthology, from the curated rice pathway; names of forms and residue numbers follow that pathway's proteins.

Steps:

Reaction 1: leucodelphinidin+O2+alpha-ketoglutarate->delphinidin+H2O+CO2+succinate
Reaction: leucodelphinidin + O2 + 2OG => delphinidin + H2O + CO2 + SUCCA
Location: cytosol
Catalyst: LOC105156784, dioxygenase activity
Where:
  leucodelphinidin = flavan-3,3',4,4',5,5',7-heptol
  2OG = 2-oxoglutarate(2-)
  SUCCA = succinate(2-)

Members (1): LOC105156784

Name of the pathway: Anthocyanin biosynthesis (delphinidin 3-O-glucoside)
Plant Reactome R-SIN-1119514; GO: anthocyanin-containing compound metabolic process (GO:0046283)

Part of: Secondary metabolism